ERO1A
Organism: Homo sapiens

Predicted complexes listed under this subunit:
ERO1A, ERP44 [hu.MAP3]
ERO1B, ERO1A [hu.MAP, hu.MAP2]
ERO1B, ERO1A, ZNF641 [hu.MAP3]
NR0B2, ERO1B, ERO1A, ZNF641 [hu.MAP3]
NR0B2, ERO1B, ERO1A, CPB2, ZNF641, LXN [hu.MAP3]
PGRMC1, SELENOF, TFRC, ERP29, SSR1, EMD, EBP, TCTN3, VANGL1, ERO1A, TOR1AIP2, DHCR7 [hu.MAP2]
PGRMC1, SELENOF, TFRC, ERP29, SSR1, EMD, EBP, TCTN3, TOR1AIP2, VANGL1, ERO1A, DHCR7 [hu.MAP2]